# Tryptophan metabolism - Corynebacterium phocae
KEGG pathway cpho00380
Organism: Corynebacterium phocae (Prokaryotes > Bacteria > Actinomycetota > Corynebacterium)
The steps and any description are KEGG's general ones. This genome's genes are matched to them by orthology.
Class: Metabolism > Amino acid metabolism

[Reactions]
* 3-Hydroxyanthranilate => Cinnavalininate. 2 3-Hydroxyanthranilate + 4 Oxygen <=> Cinnavalininate + 2 Superoxide + 2 Hydrogen peroxide + 2 H+ (R02670, EC 1.11.1.6). Catalysed by catalase: CPHO_01050.
* (Indol-3-yl)acetamide => Indole-3-acetate. (Indol-3-yl)acetamide + H2O <=> Indole-3-acetate + Ammonia (R03096, EC 3.5.1.4). Catalysed by amidase: CPHO_11650.
* 2-Oxoadipate => Glutaryl-CoA. 2-Oxoadipate + CoA + NAD+ <=> Glutaryl-CoA + CO2 + NADH + H+ (R01933, EC 1.2.1.-). Catalysed by dihydrolipoyl dehydrogenase: CPHO_01305.
* Glutaryl-CoA => Crotonoyl-CoA. Glutaryl-CoA + Electron-transferring flavoprotein <=> Crotonoyl-CoA + Reduced electron-transferring flavoprotein + CO2 (R02488, EC 1.3.8.6). Catalysed by glutaryl-CoA dehydrogenase: CPHO_06825.
* Crotonoyl-CoA => (S)-3-Hydroxybutanoyl-CoA. (S)-3-Hydroxybutanoyl-CoA <=> Crotonoyl-CoA + H2O (R03026, EC 4.2.1.17). Catalysed by enoyl-CoA hydratase: CPHO_06845.
* Acetoacetyl-CoA => Acetyl-CoA. 2 Acetyl-CoA <=> CoA + Acetoacetyl-CoA (R00238, EC 2.3.1.9). Catalysed by acetyl-CoA C-acetyltransferase: CPHO_06850.
